One subsystem of EMBL GEMs Methylobacterium aquaticum MA 22A, a genome-scale metabolic model of Methylobacterium aquaticum MA 22A: 7 reactions and 6 genes.
The model file names no subsystems; reactions are grouped by the subsystem or pathway that their identifiers have in BiGG, VMH, KEGG or MetaCyc, so a group may be only a fragment of its pathway.

1. 4 hydroxyphenylacetate 3 monooxygenase FADH2, EC 1.14.14.9
   FADH2 + O2 + 4-Hydroxyphenylacetate => FAD + H2O + 3-4-Dihydroxyphenylacetate  (cytosol)
   Genes: WP_060846521.1

2. 3 4 dihydroxyphenylacetate 2 3 dioxygenase, EC 1.13.11.15
   O2 + 3-4-Dihydroxyphenylacetate => H+ + 2-Hydroxy-5-carboxymethylmuconate-Semialdehyde  (cytosol)

3. 4 carboxy 2 hydroxymuconate 6 semialdehyde dehydrogenase, EC 1.2.1.60
   H2O + NAD+ + 2-Hydroxy-5-carboxymethylmuconate-Semialdehyde => 2 H+ + NADH + 5-Carboxymethyl-2-hydroxymuconate  (cytosol)
   Genes: WP_060847033.1

4. 4 hydroxyphenylacetate 3 monooxygenase nadh, EC 1.14.14.9
   H+ + NADH + O2 + 4-Hydroxyphenylacetate => H2O + NAD+ + 3-4-Dihydroxyphenylacetate  (cytosol)
   Genes: WP_060846521.1 or WP_060851288.1

5. 5 carboxy 2 oxohept 3 enedioate decarboxylation
   H+ + 5-Carboxy-2-oxohept-3-enedioate => CO2 + 2-Hydroxyhepta-2-4-dienedioate  (cytosol)
   Genes: WP_060846105.1

6. 2hh24dd hydratase
   H2O + 2-Hydroxyhepta-2-4-dienedioate => 4-Hydroxy-2-ketopimelate  (cytosol)
   Genes: WP_060846031.1

7. 4h2kpi Lyase, EC 4.1.2.52
   4-Hydroxy-2-ketopimelate => Pyruvate + Succinic semialdehyde  (cytosol)
   Genes: WP_060846030.1

Subsystem: 4 hydroxyphenylacetate catabolism